A KEGG organism pathway
Organism: Pseudomonas zeae (Prokaryotes > Bacteria > other Gammaproteobacteria > Pseudomonas)
Genes are placed on KEGG's reference pathway by orthology. The organism may not use every step.

## Reaction sequence 1
(1) Pyruvate => (S)-2-Acetolactate. (S)-2-Acetolactate + CO2 <=> 2 Pyruvate (R00226, EC 2.2.1.6). Catalysed by acetolactate synthase I/II/III large subunit: HU754_023595, HU754_025425; acetolactate synthase I/III small subunit: ilvN (HU754_025420).
(2) (S)-2-Acetolactate <=> 3-Hydroxy-3-methyl-2-oxobutanoic acid (R05071, EC 1.1.1.86). Catalysed by ketol-acid reductoisomerase: ilvC (HU754_025415).
(3) 3-Hydroxy-3-methyl-2-oxobutanoic acid <=> (R)-2,3-Dihydroxy-3-methylbutanoate. (R)-2,3-Dihydroxy-3-methylbutanoate + NADP+ <=> 3-Hydroxy-3-methyl-2-oxobutanoic acid + NADPH + H+ (R04440, EC 1.1.1.86). Catalysed by ketol-acid reductoisomerase: ilvC.
  Alternative to steps 2-3: (S)-2-Acetolactate => (R)-2,3-Dihydroxy-3-methylbutanoate. (R)-2,3-Dihydroxy-3-methylbutanoate + NADP+ <=> (S)-2-Acetolactate + NADPH + H+ (R04439, EC 1.1.1.86). Catalysed by ketol-acid reductoisomerase: ilvC.
(4) (R)-2,3-Dihydroxy-3-methylbutanoate => 3-Methyl-2-oxobutanoic acid. (R)-2,3-Dihydroxy-3-methylbutanoate <=> 3-Methyl-2-oxobutanoic acid + H2O (R04441, EC 4.2.1.9). Catalysed by dihydroxy-acid dehydratase: ilvD (HU754_028575).
(5) 3-Methyl-2-oxobutanoic acid => L-Valine. L-Valine + 2-Oxoglutarate <=> 3-Methyl-2-oxobutanoic acid + L-Glutamate (R01214, EC 2.6.1.42). Catalysed by branched-chain amino acid aminotransferase: HU754_012060.
(6) New starting compound: 2-Oxobutanoate => (S)-2-Aceto-2-hydroxybutanoate. Pyruvate + 2-Oxobutanoate <=> (S)-2-Aceto-2-hydroxybutanoate + CO2 (R08648, EC 2.2.1.6). Catalysed by acetolactate synthase I/II/III large subunit: HU754_023595, HU754_025425; acetolactate synthase I/III small subunit: ilvN.
(7) (S)-2-Aceto-2-hydroxybutanoate <=> (R)-3-Hydroxy-3-methyl-2-oxopentanoate (R05069, EC 1.1.1.86). Catalysed by ketol-acid reductoisomerase: ilvC.
(8) (R)-3-Hydroxy-3-methyl-2-oxopentanoate <=> (R)-2,3-Dihydroxy-3-methylpentanoate. (R)-2,3-Dihydroxy-3-methylpentanoate + NADP+ <=> (R)-3-Hydroxy-3-methyl-2-oxopentanoate + NADPH + H+ (R05068, EC 1.1.1.86). Catalysed by ketol-acid reductoisomerase: ilvC.
(9) (R)-2,3-Dihydroxy-3-methylpentanoate => (S)-3-Methyl-2-oxopentanoic acid. (R)-2,3-Dihydroxy-3-methylpentanoate <=> (S)-3-Methyl-2-oxopentanoic acid + H2O (R05070, EC 4.2.1.9). Catalysed by dihydroxy-acid dehydratase: ilvD.
(10) (S)-3-Methyl-2-oxopentanoic acid => L-Isoleucine. L-Isoleucine + 2-Oxoglutarate <=> (S)-3-Methyl-2-oxopentanoic acid + L-Glutamate (R02199, EC 2.6.1.42). Catalysed by branched-chain amino acid aminotransferase: HU754_012060.

## Reaction sequence 2
(1) 3-Methyl-2-oxobutanoic acid + Acetyl-CoA => alpha-Isopropylmalate. alpha-Isopropylmalate + CoA <=> Acetyl-CoA + 3-Methyl-2-oxobutanoic acid + H2O (R01213, EC 2.3.3.13). Catalysed by 2-isopropylmalate synthase: leuA (HU754_024270).
(2) alpha-Isopropylmalate <=> (2R,3S)-3-Isopropylmalate. alpha-Isopropylmalate <=> 2-Isopropylmaleate + H2O (R03968, EC 4.2.1.33). Catalysed by 3-isopropylmalate/(R)-2-methylmalate dehydratase large subunit: leuC (HU754_019555), leuC (HU754_020855); 3-isopropylmalate/(R)-2-methylmalate dehydratase small subunit: leuD (HU754_019550), leuD (HU754_020850). Then: (2R,3S)-3-Isopropylmalate <=> 2-Isopropylmaleate + H2O (R04001, EC 4.2.1.33). Catalysed by 3-isopropylmalate/(R)-2-methylmalate dehydratase large subunit: leuC; 3-isopropylmalate/(R)-2-methylmalate dehydratase small subunit: leuD.
(3) (2R,3S)-3-Isopropylmalate => 4-Methyl-2-oxopentanoate. (2R,3S)-3-Isopropylmalate + NAD+ <=> (2S)-2-Isopropyl-3-oxosuccinate + NADH + H+ (R04426, EC 1.1.1.85). Catalysed by 3-isopropylmalate dehydrogenase: leuB (HU754_019540). Then: 4-Methyl-2-oxopentanoate + CO2 <=> (2S)-2-Isopropyl-3-oxosuccinate (R01652). Non-enzymatic.

## Reaction sequence 3 (genes listed for only part of it)
(1) Pyruvate => (R)-2-Methylmalate. Reaction R07399. No gene is listed for this step.
(2) (R)-2-Methylmalate => 2-Methylmaleate. (R)-2-Methylmalate <=> 2-Methylmaleate + H2O (R03896, EC 4.2.1.35). Catalysed by 3-isopropylmalate/(R)-2-methylmalate dehydratase large subunit: leuC; 3-isopropylmalate/(R)-2-methylmalate dehydratase small subunit: leuD.
(3) 2-Methylmaleate => D-erythro-3-Methylmalate. 2-Methylmaleate + H2O <=> D-erythro-3-Methylmalate (R03898, EC 4.2.1.35). Catalysed by 3-isopropylmalate/(R)-2-methylmalate dehydratase large subunit: leuC; 3-isopropylmalate/(R)-2-methylmalate dehydratase small subunit: leuD.
(4) D-erythro-3-Methylmalate => 2-Oxobutanoate. 2-Oxobutanoate + CO2 + NADH + H+ <=> D-erythro-3-Methylmalate + NAD+ (R00994, EC 1.1.1.85). Catalysed by 3-isopropylmalate dehydrogenase: leuB.

## Further reactions
  L-Threonine => 2-Oxobutanoate. L-Threonine <=> 2-Oxobutanoate + Ammonia (R00996, EC 4.3.1.19). Catalysed by threonine dehydratase: ilvA (HU754_013665), ilvA (HU754_028685).
  3-Methyl-2-oxobutanoic acid <=> L-Valine. L-Valine + Pyruvate <=> 3-Methyl-2-oxobutanoic acid + L-Alanine (R01215, EC 2.6.1.66). Catalysed by alanine-synthesizing transaminase: HU754_021160.
  3-Methyl-2-oxobutanoic acid => L-Valine. L-Valine + H2O + NAD+ <=> 3-Methyl-2-oxobutanoic acid + Ammonia + NADH + H+ (R01434, EC 1.4.1.9). Catalysed by leucine dehydrogenase: HU754_006040.
  (S)-3-Methyl-2-oxopentanoic acid => L-Isoleucine. L-Isoleucine + NAD+ + H2O <=> (S)-3-Methyl-2-oxopentanoic acid + Ammonia + NADH + H+ (R02196, EC 1.4.1.9). Catalysed by leucine dehydrogenase: HU754_006040.
  L-Leucine <=> 4-Methyl-2-oxopentanoate. L-Leucine + H2O + NAD+ <=> 4-Methyl-2-oxopentanoate + Ammonia + NADH + H+ (R01088, EC 1.4.1.9). Catalysed by leucine dehydrogenase: HU754_006040.
  L-Leucine <=> 4-Methyl-2-oxopentanoate. L-Leucine + 2-Oxoglutarate <=> 4-Methyl-2-oxopentanoate + L-Glutamate (R01090, EC 2.6.1.42). Catalysed by branched-chain amino acid aminotransferase: HU754_012060.

The pathway described above: Valine, leucine and isoleucine biosynthesis - Pseudomonas zeae
KEGG pathway pze00290
Class: Metabolism > Amino acid metabolism

## Modules complete in this genome
  Valine/isoleucine biosynthesis, pyruvate => valine / 2-oxobutanoate => isoleucine (M00019)
  Isoleucine biosynthesis, threonine => 2-oxobutanoate => isoleucine (M00570)
  Leucine biosynthesis, 2-oxoisovalerate => 2-oxoisocaproate (M00432)
